GMP biosynthesis in Biomaibacter acetigenes

Class: Purine metabolism. Proteins placed by automatic annotation (unreviewed entries).

Sub-pathway: GMP from XMP (L-Gln route)
Step 1 of 1: GMP synthase (glutamine-hydrolyzing) (EC 6.3.5.2). Genes: guaA (D2962_13740, A0A3G2R9V0)
  XMP + L-glutamine + ATP + H2O = GMP + L-glutamate + AMP + diphosphate + 2 H(+) [RHEA:11680]
